# DNA damage response > mismatch repair (MMR) > MSH2-x mismatch repair heterodimer components > component MSH3

Organism: Calamus simplicifolius
Source: MapMan bin assignment (PLAZA 5.0)

Genes assigned to this bin (2):
- CALSI_Maker00026902
- CALSI_Maker00037246

Identifier: 14.7.1.2
Parent bin: DNA damage response > mismatch repair (MMR) > MSH2-x mismatch repair heterodimer components
